Organism: Paenibacillus ginsengarvi. Proteins placed by automatic annotation (unreviewed entries).

Sub-pathway: glycine from L-serine
Step 1 of 1: glycine hydroxymethyltransferase (EC 2.1.2.1). Genes: glyA (D7M11_30440, A0A3B0BCT4), glyA (D7M11_22370, A0A3B0BYN4)
  (6R)-5,10-methylene-5,6,7,8-tetrahydrofolate + glycine + H2O = (6S)-5,6,7,8-tetrahydrofolate + L-serine [RHEA:15481]

Pathway: glycine biosynthesis (amino-acid biosynthesis) in Paenibacillus ginsengarvi.
